Organism: Oryza alta
Source: MapMan bin assignment (PLAZA 5.0)

Genes assigned to this bin (6):
GWHGAZTO054126, GWHGAZTO048285, GWHGAZTO097269, GWHGAZTO050819, GWHGAZTO040396, GWHGAZTO094876

MapMan bin: Phytohormone action > signalling peptides > NCRP (non-cysteine-rich-peptide) category > IDL-peptide activity > IDA/IDL-peptide receptor (HAESA)
Identifier: 11.10.1.5.2
Parent bin: Phytohormone action > signalling peptides > NCRP (non-cysteine-rich-peptide) category > IDL-peptide activity
